A KEGG organism pathway
Organism: Scyliorhinus canicula (smaller spotted catshark) (Eukaryotes > Animals > other Vertebrates > Cartilaginous fishes)
Projected from a reference pathway through KEGG orthologs, so not all of it need apply to this organism.

[Reaction sequence 1]
Step 1: Uracil <=> 5,6-Dihydrouracil. 5,6-Dihydrouracil + NADP+ <=> Uracil + NADPH + H+ (R00978, EC 1.3.1.2). Catalysed by dihydropyrimidine dehydrogenase (NADP+): 119964436.
Step 2: 5,6-Dihydrouracil <=> 3-Ureidopropionate. 5,6-Dihydrouracil + H2O <=> 3-Ureidopropionate (R02269, EC 3.5.2.2). Catalysed by dihydropyrimidinase: dpys (119972732).
Step 3: 3-Ureidopropionate <=> beta-Alanine. 3-Ureidopropionate + H2O <=> beta-Alanine + CO2 + Ammonia (R00905, EC 3.5.1.6). Catalysed by beta-ureidopropionase: upb1 (119964464).
Step 4: New starting compound: Thymine => (R)-5,6-Dihydrothymine. (R)-5,6-Dihydrothymine + NADP+ <=> Thymine + NADPH + H+ (R01415, EC 1.3.1.2). Catalysed by dihydropyrimidine dehydrogenase (NADP+): 119964436.
Step 5: (R)-5,6-Dihydrothymine => (R)-3-Ureidoisobutyrate. (R)-5,6-Dihydrothymine + H2O <=> (R)-3-Ureidoisobutyrate (R03055, EC 3.5.2.2). Catalysed by dihydropyrimidinase: dpys.
Step 6: (R)-3-Ureidoisobutyrate => (R)-3-Amino-2-methylpropanoate. (R)-3-Ureidoisobutyrate + H2O <=> (R)-3-Amino-2-methylpropanoate + CO2 + Ammonia (R04666, EC 3.5.1.6). Catalysed by beta-ureidopropionase: upb1.

[Reaction sequence 2 (genes listed for only part of it)]
Step 1: Propanoyl-CoA <=> Propenoyl-CoA. Electron-transferring flavoprotein + Propanoyl-CoA <=> Reduced electron-transferring flavoprotein + Propenoyl-CoA (R04432, EC 1.3.8.1). Catalysed by butyryl-CoA dehydrogenase: acads (119963060). Alternatively: Propanoyl-CoA + Oxygen <=> Propenoyl-CoA + Hydrogen peroxide (R12356, EC 1.3.3.6). Catalysed by acyl-CoA oxidase: acox1 (119953265), acox3 (119963286).
Step 2: Propenoyl-CoA <=> 3-Hydroxypropionyl-CoA. 3-Hydroxypropionyl-CoA <=> Propenoyl-CoA + H2O (R03045, EC 4.2.1.17). Catalysed by enoyl-CoA hydratase: echs1 (119956078); enoyl-CoA hydratase / long-chain 3-hydroxyacyl-CoA dehydrogenase: 119967472.
Step 3: 3-Hydroxypropionyl-CoA <=> 3-Hydroxypropanoate. 3-Hydroxypropanoate + CoA <=> 3-Hydroxypropionyl-CoA + H2O (R03158, EC 3.1.2.4). Catalysed by 3-hydroxyisobutyryl-CoA hydrolase: hibch (119961807).
Step 4: 3-Hydroxypropanoate <=> 3-Oxopropanoate. Reaction R01608. No gene is listed for this step.
Step 5: 3-Oxopropanoate => Acetyl-CoA. 3-Oxopropanoate + CoA + NAD+ <=> Acetyl-CoA + CO2 + NADH + H+ (R00705, EC 1.2.1.18, 1.2.1.27). Catalysed by malonate-semialdehyde dehydrogenase (acetylating) / methylmalonate-semialdehyde dehydrogenase: aldh6a1 (119951043). Alternatively: 3-Oxopropanoate + CoA + NADP+ <=> Acetyl-CoA + CO2 + NADPH + H+ (R00706, EC 1.2.1.18). Catalysed by malonate-semialdehyde dehydrogenase (acetylating) / methylmalonate-semialdehyde dehydrogenase: aldh6a1.

[Further reactions]
* beta-Alanine <=> 3-Oxopropanoate. beta-Alanine + 2-Oxoglutarate <=> 3-Oxopropanoate + L-Glutamate (R00908, EC 2.6.1.19). Catalysed by 4-aminobutyrate aminotransferase / (S)-3-amino-2-methylpropionate transaminase: abat (119979055).
* Carnosine => beta-Alanine + L-Histidine. Carnosine + H2O <=> beta-Alanine + L-Histidine (R01166, EC 3.4.13.18). Catalysed by cytosolic nonspecific dipeptidase: 119972741, 119972742, 119972828.
* L-Aspartate => beta-Alanine. L-Aspartate <=> beta-Alanine + CO2 (R00489, EC 4.1.1.15). Catalysed by glutamate decarboxylase: 119961926, gad3 (119965746), gad2 (119966453).
* Malonyl-CoA => Acetyl-CoA. Malonyl-CoA <=> Acetyl-CoA + CO2 (R00233, EC 4.1.1.9). Catalysed by malonyl-CoA decarboxylase: mlycd (119971151).
* 3-Aminopropanal => beta-Alanine. 3-Aminopropanal + NAD+ + H2O <=> beta-Alanine + NADH + H+ (R00904, EC 1.2.1.3). Catalysed by aldehyde dehydrogenase family 9 member A1: 119964866; aldehyde dehydrogenase family 7 member A1: aldh7a1 (119970407).
* 4-Aminobutyraldehyde => 4-Aminobutanoate. 4-Aminobutyraldehyde + NAD+ + H2O <=> 4-Aminobutanoate + NADH + H+ (R02549, EC 1.2.1.3). Catalysed by aldehyde dehydrogenase family 9 member A1: 119964866; aldehyde dehydrogenase family 7 member A1: aldh7a1.

Name of this pathway: beta-Alanine metabolism - Scyliorhinus canicula (smaller spotted catshark)
KEGG pathway scau00410
Class: Metabolism > Metabolism of other amino acids

[Modules complete in this genome]
* Pyrimidine degradation, uracil => beta-alanine, thymine => 3-aminoisobutanoate (M00046)
